Peptidoglycan recycling in Krasilnikoviella flava

Class: Cell wall biogenesis. Proteins placed by automatic annotation (unreviewed entries).

Member: anhydro-N-acetylmuramic acid kinase (EC 2.7.1.170). Genes: anmK (SAMN04324258_2251, A0A1T5KPU4)
  1,6-anhydro-N-acetyl-beta-muramate + ATP + H2O = N-acetyl-D-muramate 6-phosphate + ADP + H(+) [RHEA:24952]
